Vancomycin resistance - Oryzomicrobium terrae
KEGG pathway otr01502
Organism: Oryzomicrobium terrae (Prokaryotes > Bacteria > Betaproteobacteria > Oryzomicrobium)
Genes are placed on KEGG's reference pathway by orthology. The organism may not use every step.
Only part of this genome's gene assignments is listed here.
Class: Human Diseases > Drug resistance: antimicrobial

## Genes
  mraY (OTERR_25290): phospho-N-acetylmuramoyl-pentapeptide-transferase [K01000; EC 2.7.8.13]
  dadX (OTERR_17610): alanine racemase [K01775; EC 5.1.1.1]
  dd1 (OTERR_25240): D-alanine-D-alanine ligase [K01921; EC 6.3.2.4]
  murF (OTERR_25300): UDP-N-acetylmuramoyl-tripeptide--D-alanyl-D-alanine ligase [K01929; EC 6.3.2.10]
  murG (OTERR_25260): UDP-N-acetylglucosamine--N-acetylmuramyl-(pentapeptide) pyrophosphoryl-undecaprenol N-acetylglucosamine transferase [K02563; EC 2.4.1.227]
